Organism: Oryzias latipes. Proteins placed by automatic annotation (unreviewed entries).

Sub-pathway: D-glyceraldehyde 3-phosphate and glycerone phosphate from D-glucose
Step 1 of 4: hexokinase (EC 2.7.1.1); glucokinase (EC 2.7.1.2). Genes: LOC101157032 (H2L2Y2), LOC101156878 (H2M3R1), LOC101165960 (H2MZ59)
  D-glucose + ATP = D-glucose 6-phosphate + ADP + H(+) [RHEA:17825]
  a D-hexose + ATP = a D-hexose 6-phosphate + ADP + H(+) [RHEA:22740]
Step 1 of 4: hexokinase (EC 2.7.1.1); glucokinase (EC 2.7.1.2). Genes: LOC101164634 (H2M357), hk2 (H2MKW8)
  D-glucose + ATP = D-glucose 6-phosphate + ADP + H(+) [RHEA:17825]
  a D-hexose + ATP = a D-hexose 6-phosphate + ADP + H(+) [RHEA:22740]
  D-fructose + ATP = D-fructose 6-phosphate + ADP + H(+) [RHEA:16125]
Step 1 of 4: hexokinase (EC 2.7.1.1); glucokinase (EC 2.7.1.2); mannokinase (EC 2.7.1.7). Genes: gck (H2L9G4)
  D-glucose + ATP = D-glucose 6-phosphate + ADP + H(+) [RHEA:17825]
  a D-hexose + ATP = a D-hexose 6-phosphate + ADP + H(+) [RHEA:22740]
  D-fructose + ATP = D-fructose 6-phosphate + ADP + H(+) [RHEA:16125]
  D-mannose + ATP = D-mannose 6-phosphate + ADP + H(+) [RHEA:11028]
Step 2 of 4: glucose-6-phosphate isomerase (EC 5.3.1.9). Genes: gpia (H2L3I7), gpib (H2MGC0)
  alpha-D-glucose 6-phosphate = beta-D-fructose 6-phosphate [RHEA:11816]
Step 3 of 4: 6-phosphofructokinase (EC 2.7.1.11). Genes: pfkmb (H2L8G8), pfkpa (H2LJM4), pfkp (H2LMF2), pfkma (H2LQW7), pfkla (H2MP44)
  beta-D-fructose 6-phosphate + ATP = beta-D-fructose 1,6-bisphosphate + ADP + H(+) [RHEA:16109]
Step 4 of 4: fructose-bisphosphate aldolase (EC 4.1.2.13). Genes: aldoca (H2LII0), aldob (H2LIY2), aldocb (H2LL29), aldoab (H2LPL6), Q76BF9, Q76BG0, Q76BG1
  beta-D-fructose 1,6-bisphosphate = D-glyceraldehyde 3-phosphate + dihydroxyacetone phosphate [RHEA:14729]

Sub-pathway: D-glyceraldehyde 3-phosphate from glycerone phosphate
Step 1 of 1: triose-phosphate isomerase (EC 5.3.1.1); methylglyoxal synthase (EC 4.2.3.3). Genes: LOC101165489 (H2LPP4), tpi1b (H2MB61), TPI-B (Q76BF5)
  D-glyceraldehyde 3-phosphate = dihydroxyacetone phosphate [RHEA:18585]
  dihydroxyacetone phosphate = methylglyoxal + phosphate [RHEA:17937]

Sub-pathway: pyruvate from D-glyceraldehyde 3-phosphate
Step 1 of 5: glyceraldehyde-3-phosphate dehydrogenase (phosphorylating) (EC 1.2.1.12); glyceraldehyde-3-phosphate dehydrogenase (NAD(P)(+)) (phosphorylating) (EC 1.2.1.59). Genes: gapdhs (H2LNF6)
  D-glyceraldehyde 3-phosphate + phosphate + NAD(+) = (2R)-3-phospho-glyceroyl phosphate + NADH + H(+) [RHEA:10300]
Step 1 of 5: glyceraldehyde-3-phosphate dehydrogenase (phosphorylating) (EC 1.2.1.12); glyceraldehyde-3-phosphate dehydrogenase (NAD(P)(+)) (phosphorylating) (EC 1.2.1.59). Genes: gapdh (H2M9V7)
  D-glyceraldehyde 3-phosphate + phosphate + NAD(+) = (2R)-3-phospho-glyceroyl phosphate + NADH + H(+) [RHEA:10300]
  S-nitroso-L-cysteinyl-[GAPDH] + L-cysteinyl-[protein] = L-cysteinyl-[GAPDH] + S-nitroso-L-cysteinyl-[protein] [RHEA:66684]
Step 2 of 5: phosphoglycerate kinase (EC 2.7.2.3). Genes: pgk1 (H2MGA1), PGK (Q76BF6)
  (2R)-3-phosphoglycerate + ATP = (2R)-3-phospho-glyceroyl phosphate + ADP [RHEA:14801]
Step 4 of 5: phosphopyruvate hydratase (EC 4.2.1.11). Genes: eno1a (H2LLZ8)
  (2R)-2-phosphoglycerate = phosphoenolpyruvate + H2O [RHEA:10164]
Step 5 of 5: pyruvate kinase (EC 2.7.1.40). Genes: pkmb (H2LJN4), pklr (H2M4I8), pkma (H2MDJ6)
  pyruvate + ATP = phosphoenolpyruvate + ADP + H(+) [RHEA:18157]

Not placed at a step:
Other members. Genes: eno1b (H2L918), eno2 (H2LPM0), LOC101175265 (H2MB36), eno4 (A0A3B3HDT7)

Pathway: glycolysis (carbohydrate degradation) in Oryzias latipes.
